Organism: Nelumbo nucifera. Proteins placed by automatic annotation (unreviewed entries).

Member: 2-methoxy-6-polyprenyl-1,4-benzoquinol methylase (EC 2.1.1.201). Genes: LOC104591634 (A0A1U7ZLS2), LOC104606110 (A0A1U8B0X1)
  a 2-methoxy-6-(all-trans-polyprenyl)benzene-1,4-diol + S-adenosyl-L-methionine = a 5-methoxy-2-methyl-3-(all-trans-polyprenyl)benzene-1,4-diol + S-adenosyl-L-homocysteine + H(+) [RHEA:28286]
Member: 3-demethylubiquinol 3-O-methyltransferase (EC 2.1.1.64); polyprenyldihydroxybenzoate methyltransferase (EC 2.1.1.114). Genes: LOC104609002 (A0A1U8B2L7), COQ3 (HUJ06_008347, A0A822Z3Z3)
  a 3-demethylubiquinol + S-adenosyl-L-methionine = a ubiquinol + S-adenosyl-L-homocysteine + H(+) [RHEA:44380]
  a 3-demethylubiquinone + S-adenosyl-L-methionine = a ubiquinone + S-adenosyl-L-homocysteine [RHEA:81215]
  a 3,4-dihydroxy-5-(all-trans-polyprenyl)benzoate + S-adenosyl-L-methionine = a 4-hydroxy-3-methoxy-5-(all-trans-polyprenyl)benzoate + S-adenosyl-L-homocysteine + H(+) [RHEA:44452]
Member: 4-hydroxybenzoate polyprenyltransferase (EC 2.5.1.39). Genes: LOC104604149 (A0A1U8AHR8)
  an all-trans-polyprenyl diphosphate + 4-hydroxybenzoate = a 4-hydroxy-3-(all-trans-polyprenyl)benzoate + diphosphate [RHEA:44504]
Member: 4-hydroxy-3-methoxy-5-polyprenylbenzoate decarboxylase (EC 4.1.1.130). Genes: LOC104596691 (A0A1U7ZRY3), LOC104606978 (A0A1U8AVY4), HUJ06_011385 (A0A822YED6)
  a 4-hydroxy-3-methoxy-5-(all-trans-polyprenyl)benzoate + H(+) = a 2-methoxy-6-(all-trans-polyprenyl)phenol + CO2 [RHEA:81179]
Member: 4-hydroxy-3-polyprenylbenzoate 5-hydroxylase (EC 1.14.15.45); 2-methoxy-6-polyprenylphenol 4-hydroxylase (EC 1.14.15.46). Genes: LOC104609186 (A0A1U8AZE2), COQ6 (HUJ06_003637, A0A822ZKJ6)
  a 4-hydroxy-3-(all-trans-polyprenyl)benzoate + 2 reduced [2Fe-2S]-[ferredoxin] + O2 + 2 H(+) = a 3,4-dihydroxy-5-(all-trans-polyprenyl)benzoate + 2 oxidized [2Fe-2S]-[ferredoxin] + H2O [RHEA:81195]
  a 2-methoxy-6-(all-trans-polyprenyl)phenol + 2 reduced [2Fe-2S]-[ferredoxin] + O2 + 2 H(+) = a 2-methoxy-6-(all-trans-polyprenyl)benzene-1,4-diol + 2 oxidized [2Fe-2S]-[ferredoxin] + H2O [RHEA:81183]
Other members. Genes: LOC104599076 (A0A1U8A0Q3), LOC104599387 (A0A1U8AEF9)

Pathway: ubiquinone biosynthesis (cofactor biosynthesis) in Nelumbo nucifera.
